Cationic antimicrobial peptide (CAMP) resistance - Mycolicibacter heraklionensis
KEGG pathway mher01503
Organism: Mycolicibacter heraklionensis (Prokaryotes > Bacteria > Actinomycetota > Mycolicibacter)
The steps and any description are KEGG's general ones. This genome's genes are matched to them by orthology.
Class: Human Diseases > Drug resistance: antimicrobial

Cationic antimicrobial peptides (CAMPs) play an important role in host defense against microbial infection and are key components of the innate immune response. These are found among all classes of life ranging from prokaryotes to humans. In addition to the natural peptides, thousands of synthetic variants have been produced. CAMPs weaken the integrity of the bacterial inner and outer membranes and subsequently kill bacterial cells. On the other hand, bacteria have developed a number of mechanisms against CAMPs. These resistance mechanisms include decreased affinity to CAMPs by substitution of anionic cell surface constituents with cationic molecules; biosynthesis and crosslinking of cell envelope components; external trapping mechanisms that bind or neutralize the CAMPs by direct secretion of proteins, or the release of CAMPs binding molecules from the host cell surface; membrane efflux pumps; and production of peptidases.

Genes
- K3U94_21915: Rv3717 family N-acetylmuramoyl-L-alanine amidase [K01448; EC 3.5.1.28]
- K3U94_22050: Rv3717 family N-acetylmuramoyl-L-alanine amidase [K01448; EC 3.5.1.28]
- K3U94_23360: N-acetylmuramoyl-L-alanine amidase [K01448; EC 3.5.1.28]
- K3U94_06630: trypsin-like peptidase domain-containing protein [K04771; EC 3.4.21.107]
- K3U94_00055: peptidylprolyl isomerase [K03767; EC 5.2.1.8]
